RNA processing > RNA surveillance > exosome complex > EXO9 core complex > component RRP4
Setaria viridis, MapMan bin assignment (PLAZA 5.0)

Identifier: 16.4.1.1.7
Parent bin: RNA processing > RNA surveillance > exosome complex > EXO9 core complex

Genes assigned to this bin (1):
- LOC117862806 (exosome complex component RRP4 homolog)
